Biotin biosynthesis in Marinigracilibium pacificum

Class: Cofactor biosynthesis. Proteins placed by automatic annotation (unreviewed entries).

Sub-pathway: 7,8-diaminononanoate from 8-amino-7-oxononanoate (SAM route)
Step 1 of 1: adenosylmethionine--8-amino-7-oxononanoate transaminase (EC 2.6.1.62). Genes: bioA (HH304_17505, A0A848J739)
  (8S)-8-amino-7-oxononanoate + S-adenosyl-L-methionine = S-adenosyl-4-methylsulfanyl-2-oxobutanoate + (7R,8S)-7,8-diammoniononanoate [RHEA:16861]

Sub-pathway: biotin from 7,8-diaminononanoate
Step 1 of 2: dethiobiotin synthase (EC 6.3.3.3). Genes: bioD (HH304_17500, A0A848J4I2)
  (7R,8S)-7,8-diammoniononanoate + CO2 + ATP = (4R,5S)-dethiobiotin + ADP + phosphate + 3 H(+) [RHEA:15805]
Step 2 of 2: biotin synthase (EC 2.8.1.6). Genes: bioB (HH304_17490, A0A848J384)
  (4R,5S)-dethiobiotin + (sulfur carrier)-SH + 2 reduced [2Fe-2S]-[ferredoxin] + 2 S-adenosyl-L-methionine = (sulfur carrier)-H + biotin + 2 5'-deoxyadenosine + 2 L-methionine + 2 oxidized [2Fe-2S]-[ferredoxin] [RHEA:22060]
